Organism: Bizionia paragorgiae. Proteins placed by automatic annotation (unreviewed entries).

Sub-pathway: chorismate from D-erythrose 4-phosphate and phosphoenolpyruvate
Step 3 of 7: 3-dehydroquinate dehydratase (EC 4.2.1.10). Genes: aroQ (SAMN04487990_105161, A0A1H3XVN7)
  3-dehydroquinate = 3-dehydroshikimate + H2O [RHEA:21096]
Step 5 of 7: shikimate kinase (EC 2.7.1.71). Genes: aroK (SAMN04487990_1275, A0A1H4D967)
  shikimate + ATP = 3-phosphoshikimate + ADP + H(+) [RHEA:13121]
Step 6 of 7: 3-phosphoshikimate 1-carboxyvinyltransferase (EC 2.5.1.19). Genes: SAMN04487990_12215 (A0A1H4CVM9)
  3-phosphoshikimate + phosphoenolpyruvate = 5-O-(1-carboxyvinyl)-3-phosphoshikimate + phosphate [RHEA:21256]
Step 7 of 7: chorismate synthase (EC 4.2.3.5). Genes: aroC (SAMN04487990_10434, A0A1H3WYE2)
  5-O-(1-carboxyvinyl)-3-phosphoshikimate = chorismate + phosphate [RHEA:21020]

Pathway: chorismate biosynthesis (metabolic intermediate biosynthesis) in Bizionia paragorgiae.
